L-threonine biosynthesis in Pseudidiomarina aestuarii

Class: Amino-acid biosynthesis. Proteins placed by automatic annotation (unreviewed entries).

Sub-pathway: L-threonine from L-aspartate
Step 1 of 5: aspartate kinase (EC 2.7.2.4); homoserine dehydrogenase (EC 1.1.1.3). Genes: CWE22_11220 (A0A7Z7ESP0)
  L-aspartate + ATP = 4-phospho-L-aspartate + ADP [RHEA:23776]
  L-homoserine + NAD(+) = L-aspartate 4-semialdehyde + NADH + H(+) [RHEA:15757]
  L-homoserine + NADP(+) = L-aspartate 4-semialdehyde + NADPH + H(+) [RHEA:15761]
Step 2 of 5: aspartate-semialdehyde dehydrogenase (EC 1.2.1.11). Genes: asd (CWE22_04730, A0A7Z6ZU69)
  L-aspartate 4-semialdehyde + phosphate + NADP(+) = 4-phospho-L-aspartate + NADPH + H(+) [RHEA:24284]
Step 3 of 5: homoserine dehydrogenase (EC 1.1.1.3). Genes: CWE22_09330 (A0A7Z7ESW3)
  L-homoserine + NAD(+) = L-aspartate 4-semialdehyde + NADH + H(+) [RHEA:15757]
  L-homoserine + NADP(+) = L-aspartate 4-semialdehyde + NADPH + H(+) [RHEA:15761]
